Organism: Anthoceros agrestis
Source: MapMan bin assignment (PLAZA 5.0)

Phospholipid transverse translocation (9):
AagrBONN_evm.TU.Sc2ySwM_368.2295, AagrBONN_evm.TU.Sc2ySwM_117.329, AagrBONN_evm.TU.Sc2ySwM_344.1842, AagrBONN_evm.TU.Sc2ySwM_362.1373, AagrBONN_evm.TU.Sc2ySwM_117.621, AagrBONN_evm.TU.Sc2ySwM_117.3849, AagrBONN_evm.TU.Sc2ySwM_117.712, AagrBONN_evm.TU.Sc2ySwM_368.1885, AagrBONN_evm.TU.Sc2ySwM_344.1337

TGD importer complex (3):
AagrBONN_evm.TU.Sc2ySwM_117.3947, AagrBONN_evm.TU.Sc2ySwM_362.2463, AagrBONN_evm.TU.Sc2ySwM_117.2486

Cofactor (1):
AagrBONN_evm.TU.Sc2ySwM_344.4852

Long-chain acyl-CoA synthetase (2):
AagrBONN_evm.TU.Sc2ySwM_228.2726, AagrBONN_evm.TU.Sc2ySwM_362.1928

MapMan bin: Lipid metabolism > lipid trafficking > endoplasmic reticulum-plastid lipid transfer
Identifier: 5.8.2
Parent bin: Lipid metabolism > lipid trafficking
Child terms with annotated genes: Lipid metabolism > lipid trafficking > endoplasmic reticulum-plastid lipid transfer > phospholipid transverse translocation (9); Lipid metabolism > lipid trafficking > endoplasmic reticulum-plastid lipid transfer > TGD lipid importer complex (3); Lipid metabolism > lipid trafficking > endoplasmic reticulum-plastid lipid transfer > lipid trafficking cofactor (TGD5) (1); Lipid metabolism > lipid trafficking > endoplasmic reticulum-plastid lipid transfer > long-chain acyl-CoA synthetase (LACS9) (2)
